L-tryptophan biosynthesis in Haloechinothrix alba

Class: Amino-acid biosynthesis. Proteins placed by automatic annotation (unreviewed entries).

Sub-pathway: L-tryptophan from chorismate
Step 1 of 5: anthranilate synthase (EC 4.1.3.27). Genes: trpE (SAMN06265360_106227, A0A238WJA3)
  chorismate + L-glutamine = anthranilate + pyruvate + L-glutamate + H(+) [RHEA:21732]
Step 2 of 5: anthranilate phosphoribosyltransferase (EC 2.4.2.18). Genes: trpD (SAMN06265360_106191, A0A238WKG9)
  N-(5-phospho-beta-D-ribosyl)anthranilate + diphosphate = 5-phospho-alpha-D-ribose 1-diphosphate + anthranilate [RHEA:11768]
Step 4 of 5: indole-3-glycerol-phosphate synthase (EC 4.1.1.48). Genes: trpC (SAMN06265360_106229, A0A238WJC4)
  1-(2-carboxyphenylamino)-1-deoxy-D-ribulose 5-phosphate + H(+) = (1S,2R)-1-C-(indol-3-yl)glycerol 3-phosphate + CO2 + H2O [RHEA:23476]
Step 5 of 5: tryptophan synthase (EC 4.2.1.20). Genes: trpA (SAMN06265360_106231, A0A238WJ69), trpB (SAMN06265360_106230, A0A238WJ74), trpB (SAMN06265360_114115, A0A238YDC0)
  (1S,2R)-1-C-(indol-3-yl)glycerol 3-phosphate + L-serine = D-glyceraldehyde 3-phosphate + L-tryptophan + H2O [RHEA:10532]
